Organism: Dialister histaminiformans. Proteins placed by automatic annotation (unreviewed entries).

Other members. Genes: lspA (SAMN02910343_01026, A0A1G5VZA8)

Pathway: lipoprotein biosynthesis (signal peptide cleavage) (protein modification) in Dialister histaminiformans.
